Nitrate reduction (denitrification) in Rhodanobacter glycinis

Class: Nitrogen metabolism. Proteins placed by automatic annotation (unreviewed entries).

Sub-pathway: dinitrogen from nitrate
Step 2 of 4: nitrite reductase (NO-forming) (EC 1.7.2.1). Genes: nirK (EAH88_00830, A0A502CEL2)
  nitric oxide + Fe(III)-[cytochrome c] + H2O = Fe(II)-[cytochrome c] + nitrite + 2 H(+) [RHEA:15233]
Step 4 of 4: nitrous-oxide reductase (EC 1.7.2.4). Genes: nosZ (EAH88_16110, A0A502BW10)
  N2 + 2 Fe(III)-[cytochrome c] + H2O = nitrous oxide + 2 Fe(II)-[cytochrome c] + 2 H(+) [RHEA:43108]
